1,4-dihydroxy-2-naphthoate biosynthesis in Flavobacterium enshiense DK69

Class: Quinol/quinone metabolism. Proteins placed by automatic annotation (unreviewed entries).

Sub-pathway: 1,4-dihydroxy-2-naphthoate from chorismate
Step 2 of 7: 2-succinyl-5-enolpyruvyl-6-hydroxy-3-cyclohexene-1-carboxylic-acid synthase (EC 2.2.1.9). Genes: menD (Q767_10835, V6S851)
  isochorismate + 2-oxoglutarate + H(+) = 5-enolpyruvoyl-6-hydroxy-2-succinyl-cyclohex-3-ene-1-carboxylate + CO2 [RHEA:25593]
Step 6 of 7: 1,4-dihydroxy-2-naphthoyl-CoA synthase (EC 4.1.3.36). Genes: menB (Q767_10870, V6S794)
  2-succinylbenzoyl-CoA + H(+) = 1,4-dihydroxy-2-naphthoyl-CoA + H2O [RHEA:26562]
